Solute transport > channels > CorA family > metal cation transporter (CorA)
Spirodela polyrhiza, MapMan bin assignment (MapMan store resource 545)

Identifier: 24.3.3.2
Parent bin: Solute transport > channels > CorA family

Genes assigned to this bin (2):
- spipo14g0042100
- spipo9g0031600
